# Protein export - Stenotrophomonas muris
KEGG pathway smud03060
Organism: Stenotrophomonas muris (Prokaryotes > Bacteria > other Gammaproteobacteria > Stenotrophomonas)
Projected from a reference pathway through KEGG orthologs, so not all of it need apply to this organism.
Only part of this genome's gene assignments is listed here.
Class: Genetic Information Processing > Folding, sorting and degradation

The protein export is the active transport of proteins from the cytoplasm to the exterior of the cell, or to the periplasmic compartment in Gram-negative bacteria. The sec dependent pathway is the general protein export system that transports newly synthesized proteins into or across the cell membrane. The translocation channel is formed from a conserved trimeric membrane protein complex, called the Sec61/SecY complex. The twin-arginine translocation (Tat) pathway is another protein transport system that transports folded proteins in bacteria, archaea, and chloroplasts. Many Tat systems comprise three functionally different membrane proteins, TatA, TatB, and TatC, but TatA and TatE seem to have overlapping functions, with TatA having by far the more important role.

Genes:
* secE (ACUVWM_03925): preprotein translocase subunit SecE [K03073]
* secF (ACUVWM_08640): preprotein translocase subunit SecF [K03074]
* secG (ACUVWM_14550): preprotein translocase subunit SecG [K03075]
* secY (ACUVWM_04090): preprotein translocase subunit SecY [K03076]
* lspA (ACUVWM_06070): signal peptidase II [K03101; EC 3.4.23.36]
* ftsY (ACUVWM_08200): fused signal recognition particle receptor [K03110]
* tatA (ACUVWM_21005): sec-independent protein translocase protein TatA [K03116]
* yajC (ACUVWM_08630): preprotein translocase subunit YajC [K03210]
